Organism: Neisseria shayeganii 871. Proteins placed by automatic annotation (unreviewed entries).

Member: aconitate hydratase (EC 4.2.1.3); 2-methylisocitrate dehydratase (EC 4.2.1.99). Genes: acnB (HMPREF9371_0147, G4CEV8)
  citrate = D-threo-isocitrate [RHEA:10336]
  (2S,3R)-3-hydroxybutane-1,2,3-tricarboxylate = 2-methyl-cis-aconitate + H2O [RHEA:17941]

Pathway: propanoate degradation (organic acid metabolism) in Neisseria shayeganii 871.
